A KEGG organism pathway
Organism: Desulfatibacillum aliphaticivorans (Prokaryotes > Bacteria > Thermodesulfobacteriota > Desulfatibacillum)
Derived from the reference map by orthology, which does not show that the pathway is active here.

## Reaction sequence 1 (genes listed for only part of it)
(1) GTP => 2,5-Diamino-6-(5-phospho-D-ribosylamino)pyrimidin-4(3H)-one. GTP + 4 H2O <=> Formate + 2,5-Diamino-6-(5-phospho-D-ribosylamino)pyrimidin-4(3H)-one + 2 Orthophosphate (R00425, EC 3.5.4.25). Catalysed by 3,4-dihydroxy 2-butanone 4-phosphate synthase / GTP cyclohydrolase II: Dalk_3314.
(2) 2,5-Diamino-6-(5-phospho-D-ribosylamino)pyrimidin-4(3H)-one => 5-Amino-6-(5'-phosphoribosylamino)uracil. 2,5-Diamino-6-(5-phospho-D-ribosylamino)pyrimidin-4(3H)-one + H2O <=> 5-Amino-6-(5'-phosphoribosylamino)uracil + Ammonia (R03459, EC 3.5.4.26). Catalysed by diaminohydroxyphosphoribosylaminopyrimidine deaminase / 5-amino-6-(5-phosphoribosylamino)uracil reductase: Dalk_3312.
(3) 5-Amino-6-(5'-phosphoribosylamino)uracil => 5-Amino-6-(5'-phospho-D-ribitylamino)uracil. 5-Amino-6-(5'-phospho-D-ribitylamino)uracil + NADP+ <=> 5-Amino-6-(5'-phosphoribosylamino)uracil + NADPH + H+ (R03458, EC 1.1.1.193). Catalysed by diaminohydroxyphosphoribosylaminopyrimidine deaminase / 5-amino-6-(5-phosphoribosylamino)uracil reductase: Dalk_3312.
(4) 5-Amino-6-(5'-phospho-D-ribitylamino)uracil => 5-Amino-6-(1-D-ribitylamino)uracil. Reaction R07280. No gene is listed for this step.
(5) New starting compound: D-Ribulose 5-phosphate => L-3,4-Dihydroxybutan-2-one 4-phosphate. D-Ribulose 5-phosphate <=> L-3,4-Dihydroxybutan-2-one 4-phosphate + Formate (R07281, EC 4.1.99.12). Catalysed by 3,4-dihydroxy 2-butanone 4-phosphate synthase: Dalk_3412; 3,4-dihydroxy 2-butanone 4-phosphate synthase / GTP cyclohydrolase II: Dalk_3314.
(6) 5-Amino-6-(1-D-ribitylamino)uracil + L-3,4-Dihydroxybutan-2-one 4-phosphate => 6,7-Dimethyl-8-(D-ribityl)lumazine. 5-Amino-6-(1-D-ribitylamino)uracil + L-3,4-Dihydroxybutan-2-one 4-phosphate <=> 6,7-Dimethyl-8-(D-ribityl)lumazine + 2 H2O + Orthophosphate (R04457, EC 2.5.1.78). Catalysed by 6,7-dimethyl-8-ribityllumazine synthase: Dalk_3315.
(7) 6,7-Dimethyl-8-(D-ribityl)lumazine => Riboflavin. 2 6,7-Dimethyl-8-(D-ribityl)lumazine <=> Riboflavin + 5-Amino-6-(1-D-ribitylamino)uracil (R00066, EC 2.5.1.9). Catalysed by riboflavin synthase: Dalk_3313.
(8) Riboflavin => FMN. ATP + Riboflavin <=> ADP + FMN (R00549, EC 2.7.1.26). Catalysed by riboflavin kinase / FMN adenylyltransferase: Dalk_0550.
(9) FMN => FAD. ATP + FMN <=> Diphosphate + FAD (R00161, EC 2.7.7.2). Catalysed by riboflavin kinase / FMN adenylyltransferase: Dalk_0550.

## Further reactions
- Dimethylallyl diphosphate => Dimethylallyl phosphate. Dimethylallyl diphosphate + H2O <=> Dimethylallyl phosphate + Orthophosphate (R12896, EC 3.6.1.-). Catalysed by ADP-ribose diphosphatase: Dalk_3009.
- Prenol => Dimethylallyl phosphate. Prenol + ATP <=> Dimethylallyl phosphate + ADP (R12897, EC 2.7.1.-). Catalysed by hydroxyethylthiazole kinase: Dalk_0685.

This pathway is Riboflavin metabolism - Desulfatibacillum aliphaticivorans.
KEGG pathway dal00740
Class: Metabolism > Metabolism of cofactors and vitamins
